MapMan bin: Carbohydrate metabolism > starch metabolism > biosynthesis > starch synthase activities > starch synthase (SSIII)
Species: Magnolia biondii
Database: MapMan bin assignment (PLAZA 5.0)
Identifier: 3.2.2.4.3
Parent bin: Carbohydrate metabolism > starch metabolism > biosynthesis > starch synthase activities

Genes assigned to this bin (1):
- MBI02_g05872_MAGBIO
